ecModel_batch_improved (Yeast-Species-GEMs, ec_Dekkera_bruxellensis_GEM): Reactions with no subsystem (part 14 of 18)
Organism: Brettanomyces bruxellensis
3295 reactions and 604 genes.

- hypoxanthine [cytoplasm] => hypoxanthine [extracellular]. hypoxanthine transport (reversible), no gene assigned.
- indol-3-ylacetaldehyde [cytoplasm] => indol-3-ylacetaldehyde [mitochondrion]. indole-3-acetaldehyde transport, no gene assigned.
- indol-3-ylacetaldehyde [mitochondrion] => indol-3-ylacetaldehyde [cytoplasm]. indole-3-acetaldehyde transport (reversible), no gene assigned.
- indol-3-ylacetaldehyde [cytoplasm] => indol-3-ylacetaldehyde [extracellular]. indole-3-acetaldehyde transport, no gene assigned.
- indol-3-ylacetaldehyde [extracellular] => indol-3-ylacetaldehyde [cytoplasm]. indole-3-acetaldehyde transport (reversible), no gene assigned.
- H2O + indol-3-ylacetaldehyde + NAD => 2 H+ + indole-3-acetate + NADH in the cytoplasm. Indole-3-acetaldehyde:NAD+ oxidoreductase (EC 1.2.1.3), encoded by Dekkera_bruxellensis@Seq_3524. NOTES: added after new annotation (PR #142)
- indole-3-acetate [cytoplasm] => indole-3-acetate [mitochondrion]. indole-3-acetate transport, no gene assigned.
- indole-3-acetate [mitochondrion] => indole-3-acetate [cytoplasm]. indole-3-acetate transport (reversible), no gene assigned.
- H2O + indol-3-ylacetaldehyde + oxygen => H+ + hydrogen peroxide + indole-3-acetate in the cytoplasm. indole-3-acetaldehyde:oxygen oxidoreductase (EC 1.2.3.7), encoded by A0A3F2Y4E0_DEKBR or A0A3F2Y4E0_DEKBR.
- inositol-P-ceramide A (C24) [Golgi] => inositol-P-ceramide A (C24) [endoplasmic reticulum]. IPC transport, no gene assigned.
- inositol-P-ceramide A (C24) [endoplasmic reticulum] => inositol-P-ceramide A (C24) [Golgi]. IPC transport (reversible), no gene assigned.
- inositol-P-ceramide B (C24) [Golgi] => inositol-P-ceramide B (C24) [endoplasmic reticulum]. IPC transport, no gene assigned.
- inositol-P-ceramide B (C24) [endoplasmic reticulum] => inositol-P-ceramide B (C24) [Golgi]. IPC transport (reversible), no gene assigned.
- inositol-P-ceramide B' (C24) [Golgi] => inositol-P-ceramide B' (C24) [endoplasmic reticulum]. IPC transport, no gene assigned.
- inositol-P-ceramide B' (C24) [endoplasmic reticulum] => inositol-P-ceramide B' (C24) [Golgi]. IPC transport (reversible), no gene assigned.
- inositol-P-ceramide C (C24) [Golgi] => inositol-P-ceramide C (C24) [endoplasmic reticulum]. IPC transport, no gene assigned.
- inositol-P-ceramide C (C24) [endoplasmic reticulum] => inositol-P-ceramide C (C24) [Golgi]. IPC transport (reversible), no gene assigned.
- inositol-P-ceramide D (C24) [Golgi] => inositol-P-ceramide D (C24) [endoplasmic reticulum]. IPC transport, no gene assigned.
- inositol-P-ceramide D (C24) [endoplasmic reticulum] => inositol-P-ceramide D (C24) [Golgi]. IPC transport (reversible), no gene assigned.
- inositol-P-ceramide A (C26) [Golgi] => inositol-P-ceramide A (C26) [endoplasmic reticulum]. IPC transport, no gene assigned.
- inositol-P-ceramide A (C26) [endoplasmic reticulum] => inositol-P-ceramide A (C26) [Golgi]. IPC transport (reversible), no gene assigned.
- inositol-P-ceramide B (C26) [Golgi] => inositol-P-ceramide B (C26) [endoplasmic reticulum]. IPC transport, no gene assigned.
- inositol-P-ceramide B (C26) [endoplasmic reticulum] => inositol-P-ceramide B (C26) [Golgi]. IPC transport (reversible), no gene assigned.
- inositol-P-ceramide B' (C26) [Golgi] => inositol-P-ceramide B' (C26) [endoplasmic reticulum]. IPC transport, no gene assigned.
- inositol-P-ceramide B' (C26) [endoplasmic reticulum] => inositol-P-ceramide B' (C26) [Golgi]. IPC transport (reversible), no gene assigned.
- inositol-P-ceramide C (C26) [Golgi] => inositol-P-ceramide C (C26) [endoplasmic reticulum]. IPC transport, no gene assigned.
- inositol-P-ceramide C (C26) [endoplasmic reticulum] => inositol-P-ceramide C (C26) [Golgi]. IPC transport (reversible), no gene assigned.
- inositol-P-ceramide D (C26) [Golgi] => inositol-P-ceramide D (C26) [endoplasmic reticulum]. IPC transport, no gene assigned.
- inositol-P-ceramide D (C26) [endoplasmic reticulum] => inositol-P-ceramide D (C26) [Golgi]. IPC transport (reversible), no gene assigned.
- L-arabinitol [extracellular] => L-arabinitol [cytoplasm]. L-arabinitol transport, no gene assigned.
- L-arabinitol + NAD => H+ + NADH + L-xylulose in the cytoplasm. L-arabinitol:NAD+ 4-oxidoreductase (L-xylulose-forming) (EC 1.1.1.12), no gene assigned. NOTES: added after the Biolog update (PR #149); rhea:16381;D-arabinose_C Source
- L-arabinitol [cytoplasm] => L-arabinitol [extracellular]. L-arabinitol transport (reversible), no gene assigned.
- L-arabinose [extracellular] => L-arabinose [cytoplasm]. L-arabinoase transport, encoded by A0A3F2Y9X4_DEKBR or Dekkera_bruxellensis@Seq_2354 or A0A3F2YAB6_DEKBR.
- L-arabinose [cytoplasm] => L-arabinose [extracellular]. L-arabinoase transport (reversible), encoded by A0A3F2Y9X4_DEKBR or Dekkera_bruxellensis@Seq_2354 or A0A3F2YAB6_DEKBR.
- erythro-4-hydroxy-L-glutamic acid [cytoplasm] => erythro-4-hydroxy-L-glutamic acid [mitochondrion]. L-erythro-4-hydroxyglutamate transport, no gene assigned.
- erythro-4-hydroxy-L-glutamic acid [mitochondrion] => erythro-4-hydroxy-L-glutamic acid [cytoplasm]. L-erythro-4-hydroxyglutamate transport (reversible), no gene assigned.
- erythro-4-hydroxy-L-glutamic acid [cytoplasm] => erythro-4-hydroxy-L-glutamic acid [peroxisome]. L-erythro-4-hydroxyglutamate transport, no gene assigned.
- erythro-4-hydroxy-L-glutamic acid [peroxisome] => erythro-4-hydroxy-L-glutamic acid [cytoplasm]. L-erythro-4-hydroxyglutamate transport (reversible), no gene assigned.
- L-glutamic 5-semialdehyde => 1-pyrroline-5-carboxylate + H+ + H2O in the cytoplasm. L-glutamate 5-semialdehyde dehydratase, no gene assigned.
- 1-pyrroline-5-carboxylate + H+ + H2O => L-glutamic 5-semialdehyde in the cytoplasm. L-glutamate 5-semialdehyde dehydratase (reversible), no gene assigned.
- L-homoserine [extracellular] => L-homoserine [cytoplasm]. L-homoserine transport, no gene assigned.
- L-homoserine [cytoplasm] => L-homoserine [extracellular]. L-homoserine transport (reversible), no gene assigned.
- L-glucitol [extracellular] => L-glucitol [cytoplasm]. L-sorbitol transport, encoded by A0A3F2Y9X4_DEKBR or Dekkera_bruxellensis@Seq_2354 or A0A3F2YAB6_DEKBR.
- L-glucitol [cytoplasm] => L-glucitol [extracellular]. L-sorbitol transport (reversible), encoded by A0A3F2Y9X4_DEKBR or Dekkera_bruxellensis@Seq_2354 or A0A3F2YAB6_DEKBR.
- inositol phosphomannosylinositol phosphoceramide A (C24) [Golgi] => inositol phosphomannosylinositol phosphoceramide A (C24) [endoplasmic reticulum]. M(IP)2C transport, no gene assigned.
- inositol phosphomannosylinositol phosphoceramide A (C24) [endoplasmic reticulum] => inositol phosphomannosylinositol phosphoceramide A (C24) [Golgi]. M(IP)2C transport (reversible), no gene assigned.
- inositol phosphomannosylinositol phosphoceramide B (C24) [Golgi] => inositol phosphomannosylinositol phosphoceramide B (C24) [endoplasmic reticulum]. M(IP)2C transport, no gene assigned.
- inositol phosphomannosylinositol phosphoceramide B (C24) [endoplasmic reticulum] => inositol phosphomannosylinositol phosphoceramide B (C24) [Golgi]. M(IP)2C transport (reversible), no gene assigned.
- inositol phosphomannosylinositol phosphoceramide B' (C24) [Golgi] => inositol phosphomannosylinositol phosphoceramide B' (C24) [endoplasmic reticulum]. M(IP)2C transport, no gene assigned.
- inositol phosphomannosylinositol phosphoceramide B' (C24) [endoplasmic reticulum] => inositol phosphomannosylinositol phosphoceramide B' (C24) [Golgi]. M(IP)2C transport (reversible), no gene assigned.
- inositol phosphomannosylinositol phosphoceramide C (C24) [Golgi] => inositol phosphomannosylinositol phosphoceramide C (C24) [endoplasmic reticulum]. M(IP)2C transport, no gene assigned.
- inositol phosphomannosylinositol phosphoceramide C (C24) [endoplasmic reticulum] => inositol phosphomannosylinositol phosphoceramide C (C24) [Golgi]. M(IP)2C transport (reversible), no gene assigned.
- inositol phosphomannosylinositol phosphoceramide D (C24) [Golgi] => inositol phosphomannosylinositol phosphoceramide D (C24) [endoplasmic reticulum]. M(IP)2C transport, no gene assigned.
- inositol phosphomannosylinositol phosphoceramide D (C24) [endoplasmic reticulum] => inositol phosphomannosylinositol phosphoceramide D (C24) [Golgi]. M(IP)2C transport (reversible), no gene assigned.
- inositol phosphomannosylinositol phosphoceramide A (C26) [Golgi] => inositol phosphomannosylinositol phosphoceramide A (C26) [endoplasmic reticulum]. M(IP)2C transport, no gene assigned.
- inositol phosphomannosylinositol phosphoceramide A (C26) [endoplasmic reticulum] => inositol phosphomannosylinositol phosphoceramide A (C26) [Golgi]. M(IP)2C transport (reversible), no gene assigned.
- inositol phosphomannosylinositol phosphoceramide B (C26) [Golgi] => inositol phosphomannosylinositol phosphoceramide B (C26) [endoplasmic reticulum]. M(IP)2C transport, no gene assigned.
- inositol phosphomannosylinositol phosphoceramide B (C26) [endoplasmic reticulum] => inositol phosphomannosylinositol phosphoceramide B (C26) [Golgi]. M(IP)2C transport (reversible), no gene assigned.
- inositol phosphomannosylinositol phosphoceramide B' (C26) [Golgi] => inositol phosphomannosylinositol phosphoceramide B' (C26) [endoplasmic reticulum]. M(IP)2C transport, no gene assigned.
- inositol phosphomannosylinositol phosphoceramide B' (C26) [endoplasmic reticulum] => inositol phosphomannosylinositol phosphoceramide B' (C26) [Golgi]. M(IP)2C transport (reversible), no gene assigned.
- inositol phosphomannosylinositol phosphoceramide C (C26) [Golgi] => inositol phosphomannosylinositol phosphoceramide C (C26) [endoplasmic reticulum]. M(IP)2C transport, no gene assigned.
- inositol phosphomannosylinositol phosphoceramide C (C26) [endoplasmic reticulum] => inositol phosphomannosylinositol phosphoceramide C (C26) [Golgi]. M(IP)2C transport (reversible), no gene assigned.
- inositol phosphomannosylinositol phosphoceramide D (C26) [Golgi] => inositol phosphomannosylinositol phosphoceramide D (C26) [endoplasmic reticulum]. M(IP)2C transport, no gene assigned.
- inositol phosphomannosylinositol phosphoceramide D (C26) [endoplasmic reticulum] => inositol phosphomannosylinositol phosphoceramide D (C26) [Golgi]. M(IP)2C transport (reversible), no gene assigned.
- mannan [cytoplasm] => mannan [endoplasmic reticulum]. mannan transport, no gene assigned.
- mannan [endoplasmic reticulum] => mannan [cytoplasm]. mannan transport (reversible), no gene assigned.
- mannosylinositol phosphorylceramide A (C24) [Golgi] => mannosylinositol phosphorylceramide A (C24) [endoplasmic reticulum]. MIPC transport, no gene assigned.
- mannosylinositol phosphorylceramide A (C24) [endoplasmic reticulum] => mannosylinositol phosphorylceramide A (C24) [Golgi]. MIPC transport (reversible), no gene assigned.
- mannosylinositol phosphorylceramide B (C24) [Golgi] => mannosylinositol phosphorylceramide B (C24) [endoplasmic reticulum]. MIPC transport, no gene assigned.
- mannosylinositol phosphorylceramide B (C24) [endoplasmic reticulum] => mannosylinositol phosphorylceramide B (C24) [Golgi]. MIPC transport (reversible), no gene assigned.
- mannosylinositol phosphorylceramide B' (C24) [Golgi] => mannosylinositol phosphorylceramide B' (C24) [endoplasmic reticulum]. MIPC transport, no gene assigned.
- mannosylinositol phosphorylceramide B' (C24) [endoplasmic reticulum] => mannosylinositol phosphorylceramide B' (C24) [Golgi]. MIPC transport (reversible), no gene assigned.
- mannosylinositol phosphorylceramide C (C24) [Golgi] => mannosylinositol phosphorylceramide C (C24) [endoplasmic reticulum]. MIPC transport, no gene assigned.
- mannosylinositol phosphorylceramide C (C24) [endoplasmic reticulum] => mannosylinositol phosphorylceramide C (C24) [Golgi]. MIPC transport (reversible), no gene assigned.
- mannosylinositol phosphorylceramide D (C24) [Golgi] => mannosylinositol phosphorylceramide D (C24) [endoplasmic reticulum]. MIPC transport, no gene assigned.
- mannosylinositol phosphorylceramide D (C24) [endoplasmic reticulum] => mannosylinositol phosphorylceramide D (C24) [Golgi]. MIPC transport (reversible), no gene assigned.
- mannosylinositol phosphorylceramide A (C26) [Golgi] => mannosylinositol phosphorylceramide A (C26) [endoplasmic reticulum]. MIPC transport, no gene assigned.
- mannosylinositol phosphorylceramide A (C26) [endoplasmic reticulum] => mannosylinositol phosphorylceramide A (C26) [Golgi]. MIPC transport (reversible), no gene assigned.
- mannosylinositol phosphorylceramide B (C26) [Golgi] => mannosylinositol phosphorylceramide B (C26) [endoplasmic reticulum]. MIPC transport, no gene assigned.
- mannosylinositol phosphorylceramide B (C26) [endoplasmic reticulum] => mannosylinositol phosphorylceramide B (C26) [Golgi]. MIPC transport (reversible), no gene assigned.
- mannosylinositol phosphorylceramide B' (C26) [Golgi] => mannosylinositol phosphorylceramide B' (C26) [endoplasmic reticulum]. MIPC transport, no gene assigned.
- mannosylinositol phosphorylceramide B' (C26) [endoplasmic reticulum] => mannosylinositol phosphorylceramide B' (C26) [Golgi]. MIPC transport (reversible), no gene assigned.
- mannosylinositol phosphorylceramide C (C26) [Golgi] => mannosylinositol phosphorylceramide C (C26) [endoplasmic reticulum]. MIPC transport, no gene assigned.
- mannosylinositol phosphorylceramide C (C26) [endoplasmic reticulum] => mannosylinositol phosphorylceramide C (C26) [Golgi]. MIPC transport (reversible), no gene assigned.
- mannosylinositol phosphorylceramide D (C26) [Golgi] => mannosylinositol phosphorylceramide D (C26) [endoplasmic reticulum]. MIPC transport, no gene assigned.
- mannosylinositol phosphorylceramide D (C26) [endoplasmic reticulum] => mannosylinositol phosphorylceramide D (C26) [Golgi]. MIPC transport (reversible), no gene assigned.
- palmitoyl-CoA [cytoplasm] => palmitoyl-CoA [endoplasmic reticulum]. palmitoyl-CoA transport, no gene assigned.
- palmitoyl-CoA [endoplasmic reticulum] => palmitoyl-CoA [cytoplasm]. palmitoyl-CoA transport (reversible), no gene assigned.
- palmitoyl-CoA [cytoplasm] => palmitoyl-CoA [endoplasmic reticulum membrane]. palmitoyl-CoA transport, cytoplasm-ER membrane, no gene assigned.
- palmitoyl-CoA [endoplasmic reticulum membrane] => palmitoyl-CoA [cytoplasm]. palmitoyl-CoA transport, cytoplasm-ER membrane (reversible), no gene assigned.
- palmitoyl-CoA [cytoplasm] => palmitoyl-CoA [lipid particle]. palmitoyl-CoA transport, cytoplasm-lipid particle, no gene assigned.
- palmitoyl-CoA [lipid particle] => palmitoyl-CoA [cytoplasm]. palmitoyl-CoA transport, cytoplasm-lipid particle (reversible), no gene assigned.
- H2O + palmitoyl-CoA => coenzyme A + H+ + palmitate in the cytoplasm. palmitoyl-CoA hydrolase (EC 3.1.2.2, 3.1.2.22), encoded by A0A3F2Y5P9_DEKBR.
- pantetheine 4'-phosphate [cytoplasm] => pantetheine 4'-phosphate [mitochondrion]. panthetheine 4'-phosphate transport, no gene assigned.
- ATP + H+ + pantetheine 4'-phosphate => 3'-dephospho-CoA + diphosphate in the mitochondrion. panthetheine-phosphate adenylyltransferase, no gene assigned.
- pantetheine 4'-phosphate [mitochondrion] => pantetheine 4'-phosphate [cytoplasm]. panthetheine 4'-phosphate transport (reversible), no gene assigned.
- protoporphyrinogen [cytoplasm] => protoporphyrinogen [mitochondrion]. protoporphyrinogen IX transport, no gene assigned.
- protoporphyrinogen [mitochondrion] => protoporphyrinogen [cytoplasm]. protoporphyrinogen IX transport (reversible), no gene assigned.
- PRPP [cytoplasm] => PRPP [mitochondrion]. PRPP transport, no gene assigned.
- PRPP [mitochondrion] => PRPP [cytoplasm]. PRPP transport (reversible), no gene assigned.
- ATP + PRPP => 5-phosphoribosyl-ATP + diphosphate in the cytoplasm. ATP phosphoribosyltransferase (EC 2.4.2.17), no gene assigned. NOTES: added after Gapfilling;
- ATP + pyridoxamine => ADP + H+ + pyridoxamine 5'-phosphate in the cytoplasm. pyridoxamine kinase, no gene assigned.
- H2O + pyridoxamine 5'-phosphate => phosphate + pyridoxamine in the cytoplasm. pyridoxamine phosphatase, no gene assigned.
- squalene [cytoplasm] => squalene [endoplasmic reticulum]. squalene transport, no gene assigned.
- squalene [endoplasmic reticulum] => squalene [cytoplasm]. squalene transport (reversible), no gene assigned.
- (S)-2,3-epoxysqualene [endoplasmic reticulum] => (S)-2,3-epoxysqualene [cytoplasm]. squalene-2,3-epoxide transport, no gene assigned.
- (S)-2,3-epoxysqualene [cytoplasm] => (S)-2,3-epoxysqualene [endoplasmic reticulum]. squalene-2,3-epoxide transport (reversible), no gene assigned.
- ATP + thymidine => ADP + dTMP + H+ in the cytoplasm. thymidine kinase (ATP:thymidine), no gene assigned.
- thymidine [extracellular] => thymidine [cytoplasm]. thymidine transport, no gene assigned.
- thymidine [cytoplasm] => thymidine [extracellular]. thymidine transport (reversible), no gene assigned.
- tryptophol [cytoplasm] => tryptophol [extracellular]. tryptophol transport, no gene assigned.
- tryptophol [extracellular] => tryptophol [cytoplasm]. tryptophol transport (reversible), no gene assigned.
- tryptophol [cytoplasm] => tryptophol [mitochondrion]. tryptophol transport, no gene assigned.
- tryptophol [mitochondrion] => tryptophol [cytoplasm]. tryptophol transport (reversible), no gene assigned.
- 14-demethyllanosterol [extracellular] => 14-demethyllanosterol [cytoplasm]. 14-demethyllanosterol transport, no gene assigned.
- 14-demethyllanosterol [cytoplasm] => 14-demethyllanosterol [extracellular]. 14-demethyllanosterol transport (reversible), no gene assigned.
- butyrate [extracellular] => butyrate [cytoplasm]. butyrate (n-C4:0) transport, encoded by A0A3F2Y0V3_DEKBR.
- butyrate [cytoplasm] => butyrate [peroxisome]. butyrate (n-C4:0) transport, cytoplasm-peroxisome, no gene assigned.
- butyrate [peroxisome] => butyrate [cytoplasm]. butyrate (n-C4:0) transport, cytoplasm-peroxisome (reversible), no gene assigned.
- butyrate [cytoplasm] => butyrate [extracellular]. butyrate (n-C4:0) transport (reversible), encoded by A0A3F2Y0V3_DEKBR.
- hexanoate [extracellular] => hexanoate [cytoplasm]. hexanoate (n-C6:0) transport, encoded by A0A3F2Y0V3_DEKBR.
- hexanoate [cytoplasm] => hexanoate [peroxisome]. hexanoate (n-C6:0) transport, cytoplasm-peroxisome, no gene assigned.
- hexanoate [peroxisome] => hexanoate [cytoplasm]. hexanoate (n-C6:0) transport, cytoplasm-peroxisome (reversible), no gene assigned.
- hexanoate [cytoplasm] => hexanoate [extracellular]. hexanoate (n-C6:0) transport (reversible), encoded by A0A3F2Y0V3_DEKBR.
- 1-acylglycerophosphocholine (16:0) + palmitoleoyl-CoA(4-) => phosphatidylcholine (1-16:0, 2-16:1) + coenzyme A in the mitochondrial membrane. lysoPC acyltransferase (1-16:0, 2-16:1), mitochondrial membrane, no gene assigned.
- phosphatidylcholine (1-16:0, 2-16:1) [mitochondrial membrane] => phosphatidylcholine (1-16:0, 2-16:1) [endoplasmic reticulum membrane]. phosphatidylcholine (1-16:0, 2-16:1) transport, ER membrane-mitochondrial membrane (reversible), no gene assigned.
- phosphatidylcholine (1-16:0, 2-16:1) [endoplasmic reticulum membrane] => phosphatidylcholine (1-16:0, 2-16:1) [lipid particle]. phosphatidylcholine (1-16:0, 2-16:1) transport, ER membrane-lipid particle, no gene assigned.
- phosphatidylcholine (1-16:0, 2-16:1) [lipid particle] => phosphatidylcholine (1-16:0, 2-16:1) [endoplasmic reticulum membrane]. phosphatidylcholine (1-16:0, 2-16:1) transport, ER membrane-lipid particle (reversible), no gene assigned.
- phosphatidylcholine (1-16:0, 2-16:1) [endoplasmic reticulum membrane] => phosphatidylcholine (1-16:0, 2-16:1) [mitochondrial membrane]. phosphatidylcholine (1-16:0, 2-16:1) transport, ER membrane-mitochondrial membrane, no gene assigned.
- phosphatidylcholine (1-16:0, 2-16:1) [endoplasmic reticulum membrane] => phosphatidylcholine (1-16:0, 2-16:1) [cell envelope]. phosphatidylcholine (1-16:0, 2-16:1) transport, ER membrane-cell envelope, no gene assigned.
- phosphatidylcholine (1-16:0, 2-16:1) [cell envelope] => phosphatidylcholine (1-16:0, 2-16:1) [endoplasmic reticulum membrane]. phosphatidylcholine (1-16:0, 2-16:1) transport, ER membrane-cell envelope (reversible), no gene assigned.
- 1-acylglycerophosphocholine (16:0) + oleoyl-CoA => phosphatidylcholine (1-16:0, 2-18:1) + coenzyme A in the mitochondrial membrane. lysoPC acyltransferase (1-16:0, 2-18:1), mitochondrial membrane, no gene assigned.
- phosphatidylcholine (1-16:0, 2-18:1) [mitochondrial membrane] => phosphatidylcholine (1-16:0, 2-18:1) [endoplasmic reticulum membrane]. phosphatidylcholine (1-16:0, 2-18:1) transport, ER membrane-mitochondrial membrane (reversible), no gene assigned.
- phosphatidylcholine (1-16:0, 2-18:1) [endoplasmic reticulum membrane] => phosphatidylcholine (1-16:0, 2-18:1) [lipid particle]. phosphatidylcholine (1-16:0, 2-18:1) transport, ER membrane-lipid particle, no gene assigned.
- phosphatidylcholine (1-16:0, 2-18:1) [lipid particle] => phosphatidylcholine (1-16:0, 2-18:1) [endoplasmic reticulum membrane]. phosphatidylcholine (1-16:0, 2-18:1) transport, ER membrane-lipid particle (reversible), no gene assigned.
- phosphatidylcholine (1-16:0, 2-18:1) [endoplasmic reticulum membrane] => phosphatidylcholine (1-16:0, 2-18:1) [mitochondrial membrane]. phosphatidylcholine (1-16:0, 2-18:1) transport, ER membrane-mitochondrial membrane, no gene assigned.
- phosphatidylcholine (1-16:0, 2-18:1) [endoplasmic reticulum membrane] => phosphatidylcholine (1-16:0, 2-18:1) [cell envelope]. phosphatidylcholine (1-16:0, 2-18:1) transport, ER membrane-cell envelope, no gene assigned.
- phosphatidylcholine (1-16:0, 2-18:1) [cell envelope] => phosphatidylcholine (1-16:0, 2-18:1) [endoplasmic reticulum membrane]. phosphatidylcholine (1-16:0, 2-18:1) transport, ER membrane-cell envelope (reversible), no gene assigned.
- 1-acylglycerophosphocholine (16:1) + palmitoleoyl-CoA(4-) => phosphatidylcholine (1-16:1, 2-16:1) + coenzyme A in the mitochondrial membrane. lysoPC acyltransferase (1-16:1, 2-16:1), mitochondrial membrane, no gene assigned.
- phosphatidylcholine (1-16:1, 2-16:1) [mitochondrial membrane] => phosphatidylcholine (1-16:1, 2-16:1) [endoplasmic reticulum membrane]. phosphatidylcholine (1-16:1, 2-16:1) transport, ER membrane-mitochondrial membrane (reversible), no gene assigned.
- phosphatidylcholine (1-16:1, 2-16:1) [endoplasmic reticulum membrane] => phosphatidylcholine (1-16:1, 2-16:1) [lipid particle]. phosphatidylcholine (1-16:1, 2-16:1) transport, ER membrane-lipid particle, no gene assigned.
- phosphatidylcholine (1-16:1, 2-16:1) [lipid particle] => phosphatidylcholine (1-16:1, 2-16:1) [endoplasmic reticulum membrane]. phosphatidylcholine (1-16:1, 2-16:1) transport, ER membrane-lipid particle (reversible), no gene assigned.
- phosphatidylcholine (1-16:1, 2-16:1) [endoplasmic reticulum membrane] => phosphatidylcholine (1-16:1, 2-16:1) [mitochondrial membrane]. phosphatidylcholine (1-16:1, 2-16:1) transport, ER membrane-mitochondrial membrane, no gene assigned.
- phosphatidylcholine (1-16:1, 2-16:1) [endoplasmic reticulum membrane] => phosphatidylcholine (1-16:1, 2-16:1) [cell envelope]. phosphatidylcholine (1-16:1, 2-16:1) transport, ER membrane-cell envelope, no gene assigned.
- phosphatidylcholine (1-16:1, 2-16:1) [cell envelope] => phosphatidylcholine (1-16:1, 2-16:1) [endoplasmic reticulum membrane]. phosphatidylcholine (1-16:1, 2-16:1) transport, ER membrane-cell envelope (reversible), no gene assigned.
- 1-acylglycerophosphocholine (16:1) + oleoyl-CoA => phosphatidylcholine (1-16:1, 2-18:1) + coenzyme A in the mitochondrial membrane. lysoPC acyltransferase (1-16:1, 2-18:1), mitochondrial membrane, no gene assigned.
- phosphatidylcholine (1-16:1, 2-18:1) [mitochondrial membrane] => phosphatidylcholine (1-16:1, 2-18:1) [endoplasmic reticulum membrane]. phosphatidylcholine (1-16:1, 2-18:1) transport, ER membrane-mitochondrial membrane (reversible), no gene assigned.
- phosphatidylcholine (1-16:1, 2-18:1) [endoplasmic reticulum membrane] => phosphatidylcholine (1-16:1, 2-18:1) [lipid particle]. phosphatidylcholine (1-16:1, 2-18:1) transport, ER membrane-lipid particle, no gene assigned.
- phosphatidylcholine (1-16:1, 2-18:1) [lipid particle] => phosphatidylcholine (1-16:1, 2-18:1) [endoplasmic reticulum membrane]. phosphatidylcholine (1-16:1, 2-18:1) transport, ER membrane-lipid particle (reversible), no gene assigned.
- phosphatidylcholine (1-16:1, 2-18:1) [endoplasmic reticulum membrane] => phosphatidylcholine (1-16:1, 2-18:1) [mitochondrial membrane]. phosphatidylcholine (1-16:1, 2-18:1) transport, ER membrane-mitochondrial membrane, no gene assigned.
- phosphatidylcholine (1-16:1, 2-18:1) [endoplasmic reticulum membrane] => phosphatidylcholine (1-16:1, 2-18:1) [cell envelope]. phosphatidylcholine (1-16:1, 2-18:1) transport, ER membrane-cell envelope, no gene assigned.
- phosphatidylcholine (1-16:1, 2-18:1) [cell envelope] => phosphatidylcholine (1-16:1, 2-18:1) [endoplasmic reticulum membrane]. phosphatidylcholine (1-16:1, 2-18:1) transport, ER membrane-cell envelope (reversible), no gene assigned.
- 1-acylglycerophosphocholine (18:0) + palmitoleoyl-CoA(4-) => phosphatidylcholine (1-18:0, 2-16:1) + coenzyme A in the mitochondrial membrane. lysoPC acyltransferase (1-18:0, 2-16:1), mitochondrial membrane, no gene assigned.
- phosphatidylcholine (1-18:0, 2-16:1) [mitochondrial membrane] => phosphatidylcholine (1-18:0, 2-16:1) [endoplasmic reticulum membrane]. phosphatidylcholine (1-18:0, 2-16:1) transport, ER membrane-mitochondrial membrane (reversible), no gene assigned.
- phosphatidylcholine (1-18:0, 2-16:1) [endoplasmic reticulum membrane] => phosphatidylcholine (1-18:0, 2-16:1) [lipid particle]. phosphatidylcholine (1-18:0, 2-16:1) transport, ER membrane-lipid particle, no gene assigned.
- phosphatidylcholine (1-18:0, 2-16:1) [lipid particle] => phosphatidylcholine (1-18:0, 2-16:1) [endoplasmic reticulum membrane]. phosphatidylcholine (1-18:0, 2-16:1) transport, ER membrane-lipid particle (reversible), no gene assigned.
- phosphatidylcholine (1-18:0, 2-16:1) [endoplasmic reticulum membrane] => phosphatidylcholine (1-18:0, 2-16:1) [mitochondrial membrane]. phosphatidylcholine (1-18:0, 2-16:1) transport, ER membrane-mitochondrial membrane, no gene assigned.
- phosphatidylcholine (1-18:0, 2-16:1) [endoplasmic reticulum membrane] => phosphatidylcholine (1-18:0, 2-16:1) [cell envelope]. phosphatidylcholine (1-18:0, 2-16:1) transport, ER membrane-cell envelope, no gene assigned.
- phosphatidylcholine (1-18:0, 2-16:1) [cell envelope] => phosphatidylcholine (1-18:0, 2-16:1) [endoplasmic reticulum membrane]. phosphatidylcholine (1-18:0, 2-16:1) transport, ER membrane-cell envelope (reversible), no gene assigned.
- 1-acylglycerophosphocholine (18:0) + oleoyl-CoA => phosphatidylcholine (1-18:0, 2-18:1) + coenzyme A in the mitochondrial membrane. lysoPC acyltransferase (1-18:0, 2-18:1), mitochondrial membrane, no gene assigned.
- phosphatidylcholine (1-18:0, 2-18:1) [mitochondrial membrane] => phosphatidylcholine (1-18:0, 2-18:1) [endoplasmic reticulum membrane]. phosphatidylcholine (1-18:0, 2-18:1) transport, ER membrane-mitochondrial membrane (reversible), no gene assigned.
- phosphatidylcholine (1-18:0, 2-18:1) [endoplasmic reticulum membrane] => phosphatidylcholine (1-18:0, 2-18:1) [lipid particle]. phosphatidylcholine (1-18:0, 2-18:1) transport, ER membrane-lipid particle, no gene assigned.
- phosphatidylcholine (1-18:0, 2-18:1) [lipid particle] => phosphatidylcholine (1-18:0, 2-18:1) [endoplasmic reticulum membrane]. phosphatidylcholine (1-18:0, 2-18:1) transport, ER membrane-lipid particle (reversible), no gene assigned.
- phosphatidylcholine (1-18:0, 2-18:1) [endoplasmic reticulum membrane] => phosphatidylcholine (1-18:0, 2-18:1) [mitochondrial membrane]. phosphatidylcholine (1-18:0, 2-18:1) transport, ER membrane-mitochondrial membrane, no gene assigned.
- phosphatidylcholine (1-18:0, 2-18:1) [endoplasmic reticulum membrane] => phosphatidylcholine (1-18:0, 2-18:1) [cell envelope]. phosphatidylcholine (1-18:0, 2-18:1) transport, ER membrane-cell envelope, no gene assigned.
- phosphatidylcholine (1-18:0, 2-18:1) [cell envelope] => phosphatidylcholine (1-18:0, 2-18:1) [endoplasmic reticulum membrane]. phosphatidylcholine (1-18:0, 2-18:1) transport, ER membrane-cell envelope (reversible), no gene assigned.
- 1-acylglycerophosphocholine (18:1) + palmitoleoyl-CoA(4-) => phosphatidylcholine (1-18:1, 2-16:1) + coenzyme A in the mitochondrial membrane. lysoPC acyltransferase (1-18:1, 2-16:1), mitochondrial membrane, no gene assigned.
- phosphatidylcholine (1-18:1, 2-16:1) [mitochondrial membrane] => phosphatidylcholine (1-18:1, 2-16:1) [endoplasmic reticulum membrane]. phosphatidylcholine (1-18:1, 2-16:1) transport, ER membrane-mitochondrial membrane (reversible), no gene assigned.
- phosphatidylcholine (1-18:1, 2-16:1) [endoplasmic reticulum membrane] => phosphatidylcholine (1-18:1, 2-16:1) [lipid particle]. phosphatidylcholine (1-18:1, 2-16:1) transport, ER membrane-lipid particle, no gene assigned.
- phosphatidylcholine (1-18:1, 2-16:1) [lipid particle] => phosphatidylcholine (1-18:1, 2-16:1) [endoplasmic reticulum membrane]. phosphatidylcholine (1-18:1, 2-16:1) transport, ER membrane-lipid particle (reversible), no gene assigned.
- phosphatidylcholine (1-18:1, 2-16:1) [endoplasmic reticulum membrane] => phosphatidylcholine (1-18:1, 2-16:1) [mitochondrial membrane]. phosphatidylcholine (1-18:1, 2-16:1) transport, ER membrane-mitochondrial membrane, no gene assigned.
- phosphatidylcholine (1-18:1, 2-16:1) [endoplasmic reticulum membrane] => phosphatidylcholine (1-18:1, 2-16:1) [cell envelope]. phosphatidylcholine (1-18:1, 2-16:1) transport, ER membrane-cell envelope, no gene assigned.
- phosphatidylcholine (1-18:1, 2-16:1) [cell envelope] => phosphatidylcholine (1-18:1, 2-16:1) [endoplasmic reticulum membrane]. phosphatidylcholine (1-18:1, 2-16:1) transport, ER membrane-cell envelope (reversible), no gene assigned.
- 1-acylglycerophosphocholine (18:1) + oleoyl-CoA => phosphatidylcholine (1-18:1, 2-18:1) + coenzyme A in the mitochondrial membrane. lysoPC acyltransferase (1-18:1, 2-18:1), mitochondrial membrane, no gene assigned.
- phosphatidylcholine (1-18:1, 2-18:1) [mitochondrial membrane] => phosphatidylcholine (1-18:1, 2-18:1) [endoplasmic reticulum membrane]. phosphatidylcholine (1-18:1, 2-18:1) transport, ER membrane-mitochondrial membrane (reversible), no gene assigned.
- phosphatidylcholine (1-18:1, 2-18:1) [endoplasmic reticulum membrane] => phosphatidylcholine (1-18:1, 2-18:1) [lipid particle]. phosphatidylcholine (1-18:1, 2-18:1) transport, ER membrane-lipid particle, no gene assigned.
- phosphatidylcholine (1-18:1, 2-18:1) [lipid particle] => phosphatidylcholine (1-18:1, 2-18:1) [endoplasmic reticulum membrane]. phosphatidylcholine (1-18:1, 2-18:1) transport, ER membrane-lipid particle (reversible), no gene assigned.
- phosphatidylcholine (1-18:1, 2-18:1) [endoplasmic reticulum membrane] => phosphatidylcholine (1-18:1, 2-18:1) [mitochondrial membrane]. phosphatidylcholine (1-18:1, 2-18:1) transport, ER membrane-mitochondrial membrane, no gene assigned.
- phosphatidylcholine (1-18:1, 2-18:1) [endoplasmic reticulum membrane] => phosphatidylcholine (1-18:1, 2-18:1) [cell envelope]. phosphatidylcholine (1-18:1, 2-18:1) transport, ER membrane-cell envelope, no gene assigned.
- phosphatidylcholine (1-18:1, 2-18:1) [cell envelope] => phosphatidylcholine (1-18:1, 2-18:1) [endoplasmic reticulum membrane]. phosphatidylcholine (1-18:1, 2-18:1) transport, ER membrane-cell envelope (reversible), no gene assigned.
- malonyl-CoA [cytoplasm] => malonyl-CoA [endoplasmic reticulum membrane]. malonyl-CoA transport, cytoplasm-ER membrane, no gene assigned.
- malonyl-CoA [endoplasmic reticulum membrane] => malonyl-CoA [cytoplasm]. malonyl-CoA transport, cytoplasm-ER membrane (reversible), no gene assigned.
- lauroyl-CoA [cytoplasm] => lauroyl-CoA [endoplasmic reticulum membrane]. lauroyl-CoA transport, cytoplasm-ER membrane, no gene assigned.
- lauroyl-CoA [endoplasmic reticulum membrane] => lauroyl-CoA [cytoplasm]. lauroyl-CoA transport, cytoplasm-ER membrane (reversible), no gene assigned.
- lauroyl-CoA [cytoplasm] => lauroyl-CoA [lipid particle]. lauroyl-CoA transport, cytoplasm-lipid particle, no gene assigned.
- lauroyl-CoA [lipid particle] => lauroyl-CoA [cytoplasm]. lauroyl-CoA transport, cytoplasm-lipid particle (reversible), no gene assigned.
- myristoyl-CoA [cytoplasm] => myristoyl-CoA [endoplasmic reticulum membrane]. myristoyl-CoA transport, cytoplasm-ER membrane, no gene assigned.
- myristoyl-CoA [endoplasmic reticulum membrane] => myristoyl-CoA [cytoplasm]. myristoyl-CoA transport, cytoplasm-ER membrane (reversible), no gene assigned.
- myristoyl-CoA [cytoplasm] => myristoyl-CoA [lipid particle]. myristoyl-CoA transport, cytoplasm-lipid particle, no gene assigned.
- myristoyl-CoA [lipid particle] => myristoyl-CoA [cytoplasm]. myristoyl-CoA transport, cytoplasm-lipid particle (reversible), no gene assigned.
- palmitoleoyl-CoA(4-) [cytoplasm] => palmitoleoyl-CoA(4-) [endoplasmic reticulum membrane]. palmitoleoyl-CoA transport, cytoplasm-ER membrane, no gene assigned.
- palmitoleoyl-CoA(4-) [endoplasmic reticulum membrane] => palmitoleoyl-CoA(4-) [cytoplasm]. palmitoleoyl-CoA transport, cytoplasm-ER membrane (reversible), no gene assigned.
- palmitoleoyl-CoA(4-) [cytoplasm] => palmitoleoyl-CoA(4-) [lipid particle]. palmitoleoyl-CoA transport, cytoplasm-lipid particle, no gene assigned.
- palmitoleoyl-CoA(4-) [lipid particle] => palmitoleoyl-CoA(4-) [cytoplasm]. palmitoleoyl-CoA transport, cytoplasm-lipid particle (reversible), no gene assigned.
- palmitoleoyl-CoA(4-) [cytoplasm] => palmitoleoyl-CoA(4-) [mitochondrial membrane]. palmitoleoyl-CoA transport, cytoplasm-mitochondrial membrane, no gene assigned.
- palmitoleoyl-CoA(4-) [mitochondrial membrane] => palmitoleoyl-CoA(4-) [cytoplasm]. palmitoleoyl-CoA transport, cytoplasm-mitochondrial membrane (reversible), no gene assigned.
- oleoyl-CoA [cytoplasm] => oleoyl-CoA [endoplasmic reticulum membrane]. oleoyl-CoA transport, cytoplasm-ER membrane, no gene assigned.
- oleoyl-CoA [endoplasmic reticulum membrane] => oleoyl-CoA [cytoplasm]. oleoyl-CoA transport, cytoplasm-ER membrane (reversible), no gene assigned.
- oleoyl-CoA [cytoplasm] => oleoyl-CoA [lipid particle]. oleoyl-CoA transport, cytoplasm-lipid particle, no gene assigned.
- oleoyl-CoA [lipid particle] => oleoyl-CoA [cytoplasm]. oleoyl-CoA transport, cytoplasm-lipid particle (reversible), no gene assigned.
- oleoyl-CoA [cytoplasm] => oleoyl-CoA [mitochondrial membrane]. oleoyl-CoA transport, cytoplasm-mitochondrial membrane, no gene assigned.
- oleoyl-CoA [mitochondrial membrane] => oleoyl-CoA [cytoplasm]. oleoyl-CoA transport, cytoplasm-mitochondrial membrane (reversible), no gene assigned.
- icosanoyl-CoA [cytoplasm] => icosanoyl-CoA [endoplasmic reticulum membrane]. icosanoyl-CoA transport, cytoplasm-ER membrane, no gene assigned.
- icosanoyl-CoA [endoplasmic reticulum membrane] => icosanoyl-CoA [cytoplasm]. icosanoyl-CoA transport, cytoplasm-ER membrane (reversible), no gene assigned.
- icosanoyl-CoA [cytoplasm] => icosanoyl-CoA [cell envelope]. icosanoyl-CoA transport, cell envelope-cytoplasm (reversible), no gene assigned.
- icosanoyl-CoA [cell envelope] => icosanoyl-CoA [cytoplasm]. icosanoyl-CoA transport, cell envelope-cytoplasm, no gene assigned.
- CDP-ethanolamine [cytoplasm] => CDP-ethanolamine [endoplasmic reticulum membrane]. CDP-ethanolamine transport, cytoplasm-ER membrane, no gene assigned.
- CDP-ethanolamine [endoplasmic reticulum membrane] => CDP-ethanolamine [cytoplasm]. CDP-ethanolamine transport, cytoplasm-ER membrane (reversible), no gene assigned.
- CDP-choline [cytoplasm] => CDP-choline [endoplasmic reticulum membrane]. CDP-choline transport, cytoplasm-ER membrane, no gene assigned.
- CDP-choline [endoplasmic reticulum membrane] => CDP-choline [cytoplasm]. CDP-choline transport, cytoplasm-ER membrane (reversible), no gene assigned.
- diglyceride (1-16:0, 2-16:1) [cytoplasm] => diglyceride (1-16:0, 2-16:1) [endoplasmic reticulum membrane]. diglyceride (1-16:0, 2-16:1) transport, cytoplasm-ER membrane, no gene assigned.
- diglyceride (1-16:0, 2-16:1) [endoplasmic reticulum membrane] => diglyceride (1-16:0, 2-16:1) [Golgi membrane]. diglyceride (1-16:0, 2-16:1) transport, ER membrane-Golgi membrane, no gene assigned.
- diglyceride (1-16:0, 2-16:1) [Golgi membrane] => diglyceride (1-16:0, 2-16:1) [endoplasmic reticulum membrane]. diglyceride (1-16:0, 2-16:1) transport, ER membrane-Golgi membrane (reversible), no gene assigned.
- diglyceride (1-16:0, 2-16:1) [endoplasmic reticulum membrane] => 0.568922 diglyceride backbone [endoplasmic reticulum membrane] + 0.256429 C16:0 chain [cytoplasm] + 0.254413 C16:1 chain [cytoplasm]. diglyceride (1-16:0, 2-16:1) [endoplasmic reticulum membrane] SLIME rxn, no gene assigned. NOTES: pseudo-reaction part of the SLIMEr formalism (PR #112); units in mg/gDWh
- diglyceride backbone [endoplasmic reticulum membrane] => diglyceride backbone [cytoplasm]. diglyceride transport, no gene assigned. NOTES: pseudo-reaction part of the SLIMEr formalism (PR #112); units in mg/gDWh
- diglyceride (1-16:0, 2-16:1) [endoplasmic reticulum membrane] => diglyceride (1-16:0, 2-16:1) [cytoplasm]. diglyceride (1-16:0, 2-16:1) transport, cytoplasm-ER membrane (reversible), no gene assigned.
- diglyceride (1-16:0, 2-16:1) [cytoplasm] => diglyceride (1-16:0, 2-16:1) [lipid particle]. diglyceride (1-16:0, 2-16:1) transport, cytoplasm-lipid particle, no gene assigned.
- diglyceride (1-16:0, 2-16:1) [lipid particle] => diglyceride (1-16:0, 2-16:1) [cytoplasm]. diglyceride (1-16:0, 2-16:1) transport, cytoplasm-lipid particle (reversible), no gene assigned.
- diglyceride (1-16:0, 2-16:1) [cytoplasm] => diglyceride (1-16:0, 2-16:1) [nucleus]. diglyceride (1-16:0, 2-16:1) transport, nucleus-cytoplasm (reversible), no gene assigned.